A KEGG organism pathway
Organism: Macrococcoides canis (Prokaryotes > Bacteria > Bacilli > Macrococcoides)
The steps and any description are KEGG's general ones. This genome's genes are matched to them by orthology.

[Reactions]
Propanoyl-CoA <=> Propionyladenylate. Propionyladenylate + CoA <=> AMP + Propanoyl-CoA (R00926, EC 6.2.1.1). Catalysed by acetyl-CoA synthetase: acsA (MCCS_18190).
Propionyladenylate <=> Propanoate. ATP + Propanoate <=> Diphosphate + Propionyladenylate (R01354, EC 6.2.1.1). Catalysed by acetyl-CoA synthetase: acsA.
Propanoyl phosphate <=> Propanoyl-CoA. Propanoyl-CoA + Orthophosphate <=> Propanoyl phosphate + CoA (R00921, EC 2.3.1.8). Catalysed by phosphate acetyltransferase: pta (MCCS_23800).
2-Oxobutanoate <=> Propanoyl-CoA. 2-Oxobutanoate + CoA <=> Propanoyl-CoA + Formate (R06987, EC 2.3.1.54). Catalysed by formate C-acetyltransferase: pflB (MCCS_06350).
Enzyme N6-(dihydrolipoyl)lysine => Enzyme N6-(lipoyl)lysine. Enzyme N6-(dihydrolipoyl)lysine + NAD+ <=> Enzyme N6-(lipoyl)lysine + NADH + H+ (R07618, EC 1.8.1.4). Catalysed by dihydrolipoyl dehydrogenase: pdhD (MCCS_09370).
Propanoate <=> Propanoyl phosphate. ATP + Propanoate <=> ADP + Propanoyl phosphate (R01353, EC 2.7.2.1). Catalysed by acetate kinase: ackA (MCCS_17930).
Acetyl-CoA => Malonyl-CoA. ATP + Acetyl-CoA + HCO3- <=> ADP + Orthophosphate + Malonyl-CoA (R00742, EC 6.4.1.2). Catalysed by acetyl-CoA carboxylase, biotin carboxylase subunit: cfiB_2 (MCCS_13650), accC (MCCS_19190); acetyl-CoA carboxylase carboxyl transferase subunit alpha: accA (MCCS_17800); acetyl-CoA carboxylase carboxyl transferase subunit beta: accD (MCCS_17810); acetyl-CoA carboxylase biotin carboxyl carrier protein: accB_1 (MCCS_13660), accB_2 (MCCS_19200).
Succinate <=> Succinyl-CoA. ATP + Succinate + CoA <=> ADP + Orthophosphate + Succinyl-CoA (R00405, EC 6.2.1.5). Catalysed by succinyl-CoA synthetase alpha subunit: sucD (MCCS_10730); succinyl-CoA synthetase beta subunit: sucC (MCCS_10720).
2-Hydroxybutanoic acid <=> 2-Oxobutanoate. 2-Hydroxybutanoic acid + NAD+ <=> 2-Oxobutanoate + NADH + H+ (R01000, EC 1.1.1.27). Catalysed by L-lactate dehydrogenase: ldhA (MCCS_02830), ldh_1 (MCCS_03850).

[Compounds on the reference map, across all species]
Acetyl-CoA; Succinate; Thiamin diphosphate; Malonyl-CoA; Succinyl-CoA; beta-Alanine; Propanoyl-CoA; 2-Oxobutanoate; Glycerone phosphate; Propanoate; (S)-Lactate; 3-Oxopropanoate; (S)-Lactaldehyde; Propanal; Acrylic acid; Methylglyoxal; Propane-1,2-diol; (S)-Methylmalonyl-CoA; Propynoate; Lactoyl-CoA; Propenoyl-CoA; 3-Hydroxypropanoate; (R)-Methylmalonyl-CoA; Methylmalonate; 2-Methylcitrate; beta-Alanyl-CoA; Propanoyl phosphate; (Z)-But-2-ene-1,2,3-tricarboxylate; (2S,3R)-3-Hydroxybutane-1,2,3-tricarboxylate; Hydroxyacetone; 3-Hydroxypropionyl-CoA; Propane-1-ol; Propionyladenylate; 2-Hydroxybutanoic acid; 3-Oxopropionyl-CoA; (S)-Methylmalonate semialdehyde; Enzyme N6-(lipoyl)lysine; Enzyme N6-(dihydrolipoyl)lysine; 2-(alpha-Hydroxypropyl)thiamine diphosphate; Enzyme N6-(S-propyldihydrolipoyl)lysine; 2-Methyl-trans-aconitate

Name of this pathway: Propanoate metabolism - Macrococcoides canis
KEGG pathway mcak00640
Class: Metabolism > Carbohydrate metabolism

[Related pathways]
Glycolysis / Gluconeogenesis; Citrate cycle (TCA cycle); Glycine, serine and threonine metabolism; Cysteine and methionine metabolism; Valine, leucine and isoleucine degradation; beta-Alanine metabolism; Pyruvate metabolism; C5-Branched dibasic acid metabolism; Pantothenate and CoA biosynthesis
